AGORA2 Collinsella aerofaciens ERR1203940: Glycine, serine, alanine, and threonine metabolism
Organism: Collinsella aerofaciens ERR1203940
10 reactions and 10 genes.

1. aspartate kinase, irreversible
   L-aspartate + ATP → 4-Phospho-L-aspartate + ADP  (cytosol)
   Genes: ERR1203940.contigs.RAST.CDS.152

2. aspartate-semialdehyde dehydrogenase, EC 1.2.1.11
   L-Aspartate 4-semialdehyde + NADP+ + phosphate ⇌ 4-Phospho-L-aspartate + H+ + NADPH  (cytosol)
   Genes: ERR1203940.contigs.RAST.CDS.151

3. homoserine dehydrogenase (NADH), EC 1.1.1.3
   L-homoserine + NAD+ ⇌ L-Aspartate 4-semialdehyde + H+ + NADH  (cytosol)
   Genes: ERR1203940.contigs.RAST.CDS.869

4. homoserine dehydrogenase (NADPH), EC 1.1.1.3
   L-homoserine + NADP+ ⇌ L-Aspartate 4-semialdehyde + H+ + NADPH  (cytosol)
   Genes: ERR1203940.contigs.RAST.CDS.869

5. homoserine kinase, EC 2.7.1.39
   ATP + L-homoserine → ADP + H+ + O-phosphonato-L-homoserine(2-)  (cytosol)
   Genes: ERR1203940.contigs.RAST.CDS.154

6. Threonine Synthase, EC 4.2.3.1
   H2O + O-phosphonato-L-homoserine(2-) → phosphate + L-threonine  (cytosol)
   Genes: ERR1203940.contigs.RAST.CDS.153

7. Threonine Aldolase, EC 4.1.2.5
   L-threonine ⇌ Acetaldehyde + Glycine  (cytosol)
   Genes: ERR1203940.contigs.RAST.CDS.829

8. 3-Phospho-D-glycerateNAD+ 2-oxidoreductase, EC 1.1.1.95
   3-Phospho-D-glycerate + NAD+ ⇌ 3-phosphonatooxypyruvate(3-) + H+ + NADH  (cytosol)
   Genes: ERR1203940.contigs.RAST.CDS.136 or ERR1203940.contigs.RAST.CDS.1574

9. Phosphoserine Transaminase, EC 2.6.1.52
   3-phosphonatooxypyruvate(3-) + L-glutamate → 2-Oxoglutarate + O-Phospho-L-serine  (cytosol)
   Genes: ERR1203940.contigs.RAST.CDS.135

10. Phosphoserine Phosphatase (L-Serine), EC 3.1.3.3
   H2O + O-Phospho-L-serine → phosphate + L-serine  (cytosol)
   Genes: ERR1203940.contigs.RAST.CDS.1757

Genes: ERR1203940.contigs.RAST.CDS.151, ERR1203940.contigs.RAST.CDS.152, ERR1203940.contigs.RAST.CDS.869, ERR1203940.contigs.RAST.CDS.154, ERR1203940.contigs.RAST.CDS.136, ERR1203940.contigs.RAST.CDS.1574, ERR1203940.contigs.RAST.CDS.135, ERR1203940.contigs.RAST.CDS.1757, ERR1203940.contigs.RAST.CDS.829, ERR1203940.contigs.RAST.CDS.153